One subsystem of EMBL GEMs Microlunatus phosphovorus NM 1, a genome-scale metabolic model of Microlunatus phosphovorus NM 1: 20 reactions and 15 genes.
The model file names no subsystems; reactions are grouped by the subsystem or pathway that their identifiers have in BiGG, VMH, KEGG or MetaCyc, so a group may be only a fragment of its pathway.

1. Homoserine O trans acetylase, EC 2.3.1.31
   Acetyl-CoA + L-Homoserine <-> Coenzyme A + O Acetyl L homoserine  (cytosol)
   Genes: WP_070100458.1

2. O acetylhomoserine  thiol  lyase, EC 2.5.1.49
   Hydrogen sulfide + O Acetyl L homoserine -> Acetate + H+ + L-Homocysteine  (cytosol)
   Genes: WP_013862985.1

3. Adenosylhomocysteinase, EC 3.3.1.1
   S-Adenosyl-L-homocysteine + H2O <-> Adenosine + L-Homocysteine  (cytosol)
   Genes: WP_013864772.1

4. Cystathionine beta synthase, EC 4.2.1.22
   L-Homocysteine + L-Serine -> L-Cystathionine + H2O  (cytosol)
   Genes: WP_013865305.1

5. Cystathionine g lyase, EC 4.4.1.1
   L-Cystathionine + H2O -> 2-Oxobutanoate + L-Cysteine + Ammonium  (cytosol)
   Genes: WP_013862985.1

6. Metb1, EC 2.5.1.48
   L-Cysteine + O Acetyl L homoserine -> Acetate + L-Cystathionine + H+  (cytosol)
   Genes: WP_013862985.1

7. Cystathionine b-lyase, EC 4.4.1.8
   L-Cystathionine + H2O -> L-Homocysteine + Ammonium + Pyruvate  (cytosol)
   Genes: WP_041789782.1 or WP_083843668.1

8. Homocysteine S-methyltransferase, EC 2.1.1.10
   S-Adenosyl-L-methionine + L-Homocysteine -> S-Adenosyl-L-homocysteine + H+ + L-Methionine  (cytosol)
   Genes: WP_013865992.1 or WP_083843924.1

9. Cytosine 5 methyltransferase, EC 2.1.1.37
   S-Adenosyl-L-methionine + Cytosine <-> S-Adenosyl-L-homocysteine + H+ + 5-Methylcytosine  (cytosol)
   Genes: WP_013864638.1

10. Methionine adenosyltransferase, EC 2.5.1.6
   ATP + H2O + L-Methionine -> S-Adenosyl-L-methionine + Phosphate + Diphosphate  (cytosol)
   Genes: WP_013863514.1

11. Methionine oxidation (spontaneous)
   Hydrogen peroxide + L-Methionine -> H2O + L-Methionine Sulfoxide  (cytosol)
   Genes: none (spontaneous)

12. L-methionine-S-oxide reductase, EC 1.8.4.14
   L-Methionine Sulfoxide + Reduced thioredoxin -> H2O + L-Methionine + Oxidized thioredoxin  (cytosol)
   Genes: (WP_013865292.1 and WP_013865450.1) or (WP_013865292.1 and WP_013866063.1)

13. Methionine oxidation 2 (spontaneous)
   Hydrogen peroxide + L-Methionine -> H2O + L-methionine-R-sulfoxide  (cytosol)
   Genes: none (spontaneous)

14. L-methionine-R-sulfoxide reductase, EC 1.8.4.14
   L-methionine-R-sulfoxide + Reduced thioredoxin -> H2O + L-Methionine + Oxidized thioredoxin  (cytosol)
   Genes: WP_013863207.1

15. Methionine synthase, EC 2.1.1.13
   5-Methyltetrahydrofolate + L-Homocysteine -> H+ + L-Methionine + 5,6,7,8-Tetrahydrofolate  (cytosol)
   Genes: WP_013863505.1

16. METS, EC 2.1.1.13
   5-Methyltetrahydrofolate + L-Homocysteine -> L-Methionine + 5,6,7,8-Tetrahydrofolate  (cytosol)
   Genes: WP_013863505.1

17. O-succinylhomoserine lyase (L-cysteine), EC 2.5.1.48
   L-Cysteine + O-Succinyl-L-homoserine -> L-Cystathionine + H+ + Succinate  (cytosol)
   Genes: WP_013862985.1

18. Homoserine O-succinyltransferase, EC 2.3.1.46
   L-Homoserine + Succinyl-CoA -> Coenzyme A + O-Succinyl-L-homoserine  (cytosol)

19. O-succinylhomoserine lyase (H2S), EC 2.5.1.48
   Hydrogen sulfide + O-Succinyl-L-homoserine -> H+ + L-Homocysteine + Succinate  (cytosol)
   Genes: WP_013862985.1

20. O succinylhomoserine lyase  elimination   reversible, EC 4.2.99.9
   H2O + O-Succinyl-L-homoserine -> 2-Oxobutanoate + H+ + Ammonium + Succinate  (cytosol)
   Genes: WP_013862985.1

Genes: WP_013864772.1, WP_013862985.1, WP_041789782.1, WP_083843668.1, WP_013865305.1, WP_013864638.1, WP_013865992.1, WP_083843924.1, WP_070100458.1, WP_013863514.1, WP_013863505.1, WP_013865292.1, WP_013865450.1, WP_013866063.1, WP_013863207.1

Subsystem: Methionine Metabolism